Organism: Mus musculus (translated from human by orthology)
Evidence: text mining, prediction, high-throughput screens or automatic expansion of pathway diagrams; not curated as such by hand

Text-mined or predicted regulation:
- Transcription factors without a cited paper, each regulates transcription of [this gene product]: Ets1 [PAZAR, DoRothEA confidence D]; Foxj2, Nr2c2 [ReMap, DoRothEA confidence D]

Target: Mtx1
Identifier: D3Z3F4